Organism: Physcomitrium patens
Source: MapMan bin assignment (PLAZA 5.0)

Genes assigned to this bin (4):
- LOC112288047 (cytochrome b5)
- LOC112274689 (cytochrome b5)
- LOC112291498 (cytochrome b5)
- LOC112274528 (cytochrome b5)

MapMan bin: Cell wall organisation > cutin and suberin > cuticular lipid formation > alkane-forming pathway > CER1-CER3 alkane-forming complex > electron supply module > electron shuttle hemoprotein (Cyt-b5)
Identifier: 21.9.1.7.1.3.2
Parent bin: Cell wall organisation > cutin and suberin > cuticular lipid formation > alkane-forming pathway > CER1-CER3 alkane-forming complex > electron supply module
